Organism: Chionoecetes opilio. Proteins placed by automatic annotation (unreviewed entries).

Member: aminocarboxymuconate-semialdehyde decarboxylase (EC 4.1.1.45). Genes: ACMSD (GWK47_024033, A0A8J4XVT5)
  (2Z,4Z)-2-amino-3-carboxymuconate 6-semialdehyde + H(+) = 2-aminomuconate 6-semialdehyde + CO2 [RHEA:16557]

Pathway: quinolate metabolism (secondary metabolite metabolism) in Chionoecetes opilio.
